Organism: Beta vulgaris subsp. vulgaris
Source: MapMan bin assignment (MapMan store resource 534)

Genes assigned to this bin (1):
- bv2_042300_rngj

MapMan bin: Protein homeostasis > ubiquitin-proteasome system > 26S proteasome > 20S core particle > beta-type components > component beta type-3
Identifier: 19.2.5.1.2.3
Parent bin: Protein homeostasis > ubiquitin-proteasome system > 26S proteasome > 20S core particle > beta-type components
